UDP-N-acetyl-alpha-D-glucosamine biosynthesis in Chloropsis cyanopogon

Class: Nucleotide-sugar biosynthesis. Proteins placed by automatic annotation (unreviewed entries).

Sub-pathway: N-acetyl-alpha-D-glucosamine 1-phosphate from alpha-D-glucosamine 6-phosphate (route I)
Step 1 of 2: glucosamine-phosphate N-acetyltransferase (EC 2.3.1.4). Genes: Gnpnat1 (CHLCYA_R12545, A0A852AW76)
  D-glucosamine 6-phosphate + acetyl-CoA = N-acetyl-D-glucosamine 6-phosphate + CoA + H(+) [RHEA:10292]
Step 2 of 2: phosphoacetylglucosamine mutase (EC 5.4.2.3). Genes: Pgm3 (CHLCYA_R03385, A0A852BI01)
  N-acetyl-alpha-D-glucosamine 1-phosphate = N-acetyl-D-glucosamine 6-phosphate [RHEA:23804]

Sub-pathway: alpha-D-glucosamine 6-phosphate from D-fructose 6-phosphate
Step 1 of 1: glutamine--fructose-6-phosphate transaminase (isomerizing) (EC 2.6.1.16). Genes: Gfpt1 (CHLCYA_R00700, A0A852B9B0)
  D-fructose 6-phosphate + L-glutamine = D-glucosamine 6-phosphate + L-glutamate [RHEA:13237]
